One subsystem of EMBL GEMs Methylophaga thiooxydans DMS010, a genome-scale metabolic model of Methylophaga thiooxydans DMS010: 15 reactions and 11 genes.
The model file names no subsystems; reactions are grouped by the subsystem or pathway that their identifiers have in BiGG, VMH, KEGG or MetaCyc, so a group may be only a fragment of its pathway.

1. Acetolactate synthase, EC 2.2.1.6
   H+ + 2 Pyruvate -> (S)-2-Acetolactate + CO2  (cytosol)
   Genes: WP_008292200.1 and WP_008292265.1

2. Ketol-acid reductoisomerase (2,3-dihydroxy-3-methylbutanoate), EC 1.1.1.86
   (R)-2,3-Dihydroxy-3-methylbutanoate + Nicotinamide adenine dinucleotide phosphate <-> (S)-2-Acetolactate + H+ + Nicotinamide adenine dinucleotide phosphate - reduced  (cytosol)
   Genes: WP_043888445.1

3. Dihydroxy-acid dehydratase (2,3-dihydroxy-3-methylbutanoate), EC 4.2.1.9
   (R)-2,3-Dihydroxy-3-methylbutanoate -> 3-Methyl-2-oxobutanoate + H2O  (cytosol)
   Genes: WP_043887842.1

4. 2-isopropylmalate synthase, EC 2.3.3.13
   3-Methyl-2-oxobutanoate + Acetyl-CoA + H2O -> 3-Carboxy-3-hydroxy-4-methylpentanoate + Coenzyme A + H+  (cytosol)
   Genes: WP_008292104.1 or WP_043888160.1

5. 2-isopropylmalate hydratase, EC 4.2.1.33
   2-Isopropylmaleate + H2O <-> 3-Carboxy-3-hydroxy-4-methylpentanoate  (cytosol)
   Genes: WP_008290298.1 and WP_008291846.1

6. Valine transaminase, EC 2.6.1.6
   2-Oxoglutarate + L-Valine <-> 3-Methyl-2-oxobutanoate + L-Glutamate  (cytosol)
   Genes: WP_008290282.1

7. Isoleucine transaminase, EC 2.6.1.42
   2-Oxoglutarate + L-Isoleucine <-> (S)-3-Methyl-2-oxopentanoate + L-Glutamate  (cytosol)
   Genes: WP_008290282.1

8. Leucine transaminase (irreversible), EC 2.6.1.67
   4-Methyl-2-oxopentanoate + L-Glutamate -> 2-Oxoglutarate + L-Leucine  (cytosol)
   Genes: WP_008290282.1

9. 3-isopropylmalate dehydrogenase, EC 1.1.1.85
   3-Carboxy-2-hydroxy-4-methylpentanoate + Nicotinamide adenine dinucleotide -> 3-Carboxy-4-methyl-2-oxopentanoate + H+ + Nicotinamide adenine dinucleotide - reduced  (cytosol)
   Genes: WP_043888344.1

10. 2-Oxo-4-methyl-3-carboxypentanoate decarboxylation, EC 1.1.1.85
   3-Carboxy-4-methyl-2-oxopentanoate + H+ -> 4-Methyl-2-oxopentanoate + CO2  (cytosol)
   Genes: none (spontaneous)

11. 3-isopropylmalate dehydratase, EC 4.2.1.33
   3-Carboxy-2-hydroxy-4-methylpentanoate <-> 2-Isopropylmaleate + H2O  (cytosol)
   Genes: WP_008290298.1 and WP_008291846.1

12. L-threonine deaminase, EC 4.3.1.19
   L-Threonine -> 2-Oxobutanoate + Ammonium  (cytosol)
   Genes: WP_008291556.1

13. 2-aceto-2-hydroxybutanoate synthase, EC 2.2.1.6
   2-Oxobutanoate + H+ + Pyruvate -> (S)-2-Aceto-2-hydroxybutanoate + CO2  (cytosol)
   Genes: WP_008292200.1 and WP_008292265.1

14. Ketol-acid reductoisomerase (2-Acetolactate), EC 1.1.1.86
   (S)-2-Aceto-2-hydroxybutanoate + H+ + Nicotinamide adenine dinucleotide phosphate - reduced <-> (R)-2,3-Dihydroxy-3-methylpentanoate + Nicotinamide adenine dinucleotide phosphate  (cytosol)
   Genes: WP_043888445.1

15. Dihydroxy-acid dehydratase (2,3-dihydroxy-3-methylpentanoate), EC 4.2.1.9
   (R)-2,3-Dihydroxy-3-methylpentanoate -> (S)-3-Methyl-2-oxopentanoate + H2O  (cytosol)
   Genes: WP_043887842.1

Subsystem: Valine, leucine, and isoleucine metabolism